MapMan bin: Multi-process regulation > Programmed Cell Death (PCD) system
Species: Medicago truncatula
Database: MapMan bin assignment (PLAZA 5.0)
Identifier: 27.2
Parent bin: Multi-process regulation
Child terms with annotated genes: Multi-process regulation > Programmed Cell Death (PCD) system > PCD regulatory protein (LSD/LOL) (4); Multi-process regulation > Programmed Cell Death (PCD) system > PCD regulatory factor (ILP) (3); Multi-process regulation > Programmed Cell Death (PCD) system > PCD regulatory protein (CAD1) (2); Multi-process regulation > Programmed Cell Death (PCD) system > PCD regulatory protein (NSL1) (1); Multi-process regulation > Programmed Cell Death (PCD) system > LSD-interacting PCD regulatory protein (GILP) (1); Multi-process regulation > Programmed Cell Death (PCD) system > PCD suppressor (BI-1) (2); Multi-process regulation > Programmed Cell Death (PCD) system > vacuole-mediated cell death (16); Multi-process regulation > Programmed Cell Death (PCD) system > PCD suppressor (BON) (4); Multi-process regulation > Programmed Cell Death (PCD) system > BON-interacting PCD co-suppressor (BAP) (13); Multi-process regulation > Programmed Cell Death (PCD) system > PCD suppressor protein kinase (ADI3) (2); Multi-process regulation > Programmed Cell Death (PCD) system > PCD regulatory factor (PDCD5) (1); Multi-process regulation > Programmed Cell Death (PCD) system > CPR5-CKI signalling pathway (1)

Multi-process regulation > Programmed Cell Death (PCD) system > PCD regulatory protein (LSD/LOL) (4):
Medtr2g047838 Medtr4g088850 Medtr4g098500 Medtr8g089310

Multi-process regulation > Programmed Cell Death (PCD) system > PCD regulatory factor (ILP) (3):
Medtr2g064880 Medtr4g111710 Medtr8g079465

Multi-process regulation > Programmed Cell Death (PCD) system > PCD regulatory protein (CAD1) (2):
Medtr2g017740 Medtr4g027860

Multi-process regulation > Programmed Cell Death (PCD) system > PCD regulatory protein (NSL1) (1):
Medtr4g088500

Multi-process regulation > Programmed Cell Death (PCD) system > LSD-interacting PCD regulatory protein (GILP) (1):
Medtr7g005440

Multi-process regulation > Programmed Cell Death (PCD) system > PCD suppressor (BI-1) (2):
- Medtr5g013340
- Medtr6g083250

Multi-process regulation > Programmed Cell Death (PCD) system > vacuole-mediated cell death (16):
Medtr7g451400, Medtr4g094210, Medtr4g101730, Medtr2g008970, Medtr7g032230, Medtr2g008980, Medtr3g116080, Medtr7g079140, Medtr2g063570, Medtr2g008990, Medtr1g016780, Medtr4g094202, Medtr3g104120, Medtr8g447080, Medtr7g088035, Medtr7g075310

Multi-process regulation > Programmed Cell Death (PCD) system > PCD suppressor (BON) (4):
- Medtr1g048160
- Medtr7g114100
- Medtr7g114130
- Medtr8g096190

Multi-process regulation > Programmed Cell Death (PCD) system > BON-interacting PCD co-suppressor (BAP) (13):
Medtr8g432390, Medtr8g432350, Medtr8g432400, Medtr8g432480, Medtr8g432450, Medtr8g432420, Medtr8g432440, Medtr3g064780, Medtr7g076000, Medtr8g432370, Medtr8g432470, Medtr8g432460, Medtr8g432490

Multi-process regulation > Programmed Cell Death (PCD) system > PCD suppressor protein kinase (ADI3) (2):
Medtr7g081665, Medtr8g006870

Multi-process regulation > Programmed Cell Death (PCD) system > PCD regulatory factor (PDCD5) (1):
Medtr4g094580

Multi-process regulation > Programmed Cell Death (PCD) system > CPR5-CKI signalling pathway (1):
Medtr3g094760
